A KEGG organism pathway
Organism: Galendromus occidentalis (western predatory mite) (Eukaryotes > Animals > other Arthropods > Chelicerates)
Genes are placed on KEGG's reference pathway by orthology. The organism may not use every step.

Reactions:
  L-Tyrosine => L-Tyrosyl-tRNA(Tyr). ATP + L-Tyrosine + tRNA(Tyr) <=> AMP + Diphosphate + L-Tyrosyl-tRNA(Tyr) (R02918, EC 6.1.1.1). Catalysed by tyrosyl-tRNA synthetase: TyrRS (100903591), TyrRS-m (100907829).
  L-Alanine => L-Alanyl-tRNA. ATP + L-Alanine + tRNA(Ala) <=> AMP + Diphosphate + L-Alanyl-tRNA (R03038, EC 6.1.1.7). Catalysed by alanyl-tRNA synthetase: 100899008, AlaRS (100906515).
  L-Arginine => L-Arginyl-tRNA(Arg). ATP + L-Arginine + tRNA(Arg) <=> AMP + Diphosphate + L-Arginyl-tRNA(Arg) (R03646, EC 6.1.1.19). Catalysed by arginyl-tRNA synthetase: ArgRS-m (100900829), ArgRS (100904465).
  L-Asparagine => L-Asparaginyl-tRNA(Asn). ATP + L-Asparagine + tRNA(Asn) <=> AMP + Diphosphate + L-Asparaginyl-tRNA(Asn) (R03648, EC 6.1.1.22). Catalysed by asparaginyl-tRNA synthetase: AsnRS-m (100897646), AsnRS (100904611).
  L-Asparaginyl-tRNA(Asn) => L-Aspartyl-tRNA(Asn). L-Asparaginyl-tRNA(Asn) + L-Glutamate + Orthophosphate + ADP <=> L-Aspartyl-tRNA(Asn) + L-Glutamine + ATP + H2O (R04212, EC 6.3.5.6). Catalysed by aspartyl-tRNA(Asn)/glutamyl-tRNA(Gln) amidotransferase subunit A: GatA (100904954); aspartyl-tRNA(Asn)/glutamyl-tRNA(Gln) amidotransferase subunit B: GatB (100908923); aspartyl-tRNA(Asn)/glutamyl-tRNA(Gln) amidotransferase subunit C: GatC (100897256).
  L-Cysteine => L-Cysteinyl-tRNA(Cys). ATP + L-Cysteine + tRNA(Cys) <=> AMP + Diphosphate + L-Cysteinyl-tRNA(Cys) (R03650, EC 6.1.1.16). Catalysed by cysteinyl-tRNA synthetase: CysRS-m (100902221), CysRS (100906743).
  L-Glutamine => Glutaminyl-tRNA. ATP + L-Glutamine + tRNA(Gln) <=> AMP + Diphosphate + Glutaminyl-tRNA (R03652, EC 6.1.1.18). Catalysed by glutaminyl-tRNA synthetase: GlnRS (100899970).
  Glutaminyl-tRNA => L-Glutamyl-tRNA(Gln). Glutaminyl-tRNA + L-Glutamate + Orthophosphate + ADP <=> L-Glutamyl-tRNA(Gln) + L-Glutamine + ATP + H2O (R03905, EC 6.3.5.7). Catalysed by aspartyl-tRNA(Asn)/glutamyl-tRNA(Gln) amidotransferase subunit A: GatA; aspartyl-tRNA(Asn)/glutamyl-tRNA(Gln) amidotransferase subunit B: GatB; aspartyl-tRNA(Asn)/glutamyl-tRNA(Gln) amidotransferase subunit C: GatC.
  Glycine => Glycyl-tRNA(Gly). ATP + Glycine + tRNA(Gly) <=> AMP + Diphosphate + Glycyl-tRNA(Gly) (R03654, EC 6.1.1.14). Catalysed by glycyl-tRNA synthetase: GlyRS (100905245).
  L-Histidine => L-Histidyl-tRNA(His). ATP + L-Histidine + tRNA(His) <=> AMP + Diphosphate + L-Histidyl-tRNA(His) (R03655, EC 6.1.1.21). Catalysed by histidyl-tRNA synthetase: HisRS (100908830).
  L-Isoleucine => L-Isoleucyl-tRNA(Ile). ATP + L-Isoleucine + tRNA(Ile) <=> AMP + Diphosphate + L-Isoleucyl-tRNA(Ile) (R03656, EC 6.1.1.5). Catalysed by isoleucyl-tRNA synthetase: IleRS-m (100897238), IleRS (100898589).
  L-Leucine => L-Leucyl-tRNA. ATP + L-Leucine + tRNA(Leu) <=> AMP + Diphosphate + L-Leucyl-tRNA (R03657, EC 6.1.1.4). Catalysed by leucyl-tRNA synthetase: LeuRS (100907047).
  L-Lysine => L-Lysyl-tRNA. ATP + L-Lysine + tRNA(Lys) <=> AMP + Diphosphate + L-Lysyl-tRNA (R03658, EC 6.1.1.6). Catalysed by lysyl-tRNA synthetase, class II: LysRS (100908943).
  L-Methionine => L-Methionyl-tRNA. ATP + L-Methionine + tRNA(Met) <=> AMP + Diphosphate + L-Methionyl-tRNA (R03659, EC 6.1.1.10). Catalysed by methionyl-tRNA synthetase: MetRS-m (100908235), MetRS (100908818).
  L-Methionyl-tRNA + 10-Formyltetrahydrofolate <=> Tetrahydrofolate + N-Formylmethionyl-tRNA (R03940, EC 2.1.2.9). Catalysed by methionyl-tRNA formyltransferase: 100901596.
  L-Phenylalanine => L-Phenylalanyl-tRNA(Phe). ATP + L-Phenylalanine + tRNA(Phe) <=> AMP + Diphosphate + L-Phenylalanyl-tRNA(Phe) (R03660, EC 6.1.1.20). Catalysed by phenylalanyl-tRNA synthetase alpha chain: PheRS-m (100903382), alpha-PheRS (100905538); phenylalanyl-tRNA synthetase beta chain: beta-PheRS (100897993).
  L-Proline => L-Prolyl-tRNA(Pro). ATP + L-Proline + tRNA(Pro) <=> AMP + Diphosphate + L-Prolyl-tRNA(Pro) (R03661, EC 6.1.1.15). Catalysed by prolyl-tRNA synthetase: ProRS-m (100897813); bifunctional glutamyl/prolyl-tRNA synthetase: GluProRS (100899985).
  L-Serine => L-Seryl-tRNA(Ser). ATP + L-Serine + tRNA(Ser) <=> AMP + Diphosphate + L-Seryl-tRNA(Ser) (R03662, EC 6.1.1.11). Catalysed by seryl-tRNA synthetase: SerRS-m (100902905), Slimp (100904609), SerRS (100907961).
  L-Threonine => L-Threonyl-tRNA(Thr). ATP + L-Threonine + tRNA(Thr) <=> AMP + Diphosphate + L-Threonyl-tRNA(Thr) (R03663, EC 6.1.1.3). Catalysed by threonyl-tRNA synthetase: ThrRS (100897232).
  L-Tryptophan => L-Tryptophanyl-tRNA(Trp). ATP + L-Tryptophan + tRNA(Trp) <=> AMP + Diphosphate + L-Tryptophanyl-tRNA(Trp) (R03664, EC 6.1.1.2). Catalysed by tryptophanyl-tRNA synthetase: TrpRS-m (100899361), TrpRS (100908549).
  L-Valine => L-Valyl-tRNA(Val). ATP + L-Valine + tRNA(Val) <=> AMP + Diphosphate + L-Valyl-tRNA(Val) (R03665, EC 6.1.1.9). Catalysed by valyl-tRNA synthetase: 100898279, ValRS (100905592).
  L-Aspartate => L-Aspartyl-tRNA(Asp). tRNA(Asp) + L-Aspartate + ATP <=> L-Aspartyl-tRNA(Asp) + Diphosphate + AMP (R05577, EC 6.1.1.12). Catalysed by aspartyl-tRNA synthetase: AspRS-m (100903044); aspartyl-tRNA synthetase: AspRS (100897732).
  L-Glutamate => L-Glutamyl-tRNA(Glu). tRNA(Glu) + L-Glutamate + ATP <=> L-Glutamyl-tRNA(Glu) + Diphosphate + AMP (R05578, EC 6.1.1.17). Catalysed by glutamyl-tRNA synthetase: GluRS-m (100900923); bifunctional glutamyl/prolyl-tRNA synthetase: GluProRS.
  L-Serine => L-Seryl-tRNA(Sec). ATP + L-Serine + tRNA(Sec) <=> AMP + Diphosphate + L-Seryl-tRNA(Sec) (R08218, EC 6.1.1.11). Catalysed by seryl-tRNA synthetase: SerRS-m, Slimp, SerRS.
  O-Phosphoseryl-tRNA(Sec) => L-Selenocysteinyl-tRNA(Sec). O-Phosphoseryl-tRNA(Sec) + Selenophosphoric acid + H2O <=> L-Selenocysteinyl-tRNA(Sec) + 2 Orthophosphate (R08224, EC 2.9.1.2). Catalysed by O-phospho-L-seryl-tRNASec:L-selenocysteinyl-tRNA synthase: SecS (100901722).

Other genes on the map:
  Pstk (100908631)

Name of this pathway: Aminoacyl-tRNA biosynthesis - Galendromus occidentalis (western predatory mite)
KEGG pathway goe00970
Class: Genetic Information Processing > Translation
